Pyridoxal phosphate biosynthesis in Erwiniaceae bacterium PD-1

Genome GCA_013285385.1 (Gammaproteobacteria); 6 of 8 orthologous groups present.

- PdxB, 4-phosphoerythronate dehydrogenase (COG1052; EC 1.1.1.290): PMPD1_0037 (QKJ85027.1, 324 aa), PMPD1_2290 (QKJ87235.1, 330 aa)
- dxs, Deoxyxylulose-5-phosphate synthase (COG1154; EC 2.2.1.7): PMPD1_1190 (QKJ86155.1, 621 aa)
- pdxA, 4-hydroxy-L-threonine phosphate dehydrogenase PdxA (COG1995; EC 1.1.1.262): PMPD1_0822 (QKJ85794.1, 330 aa), PMPD1_1928 (QKJ86878.1, 342 aa), PMPD1_2703 (QKJ87642.1, 334 aa), PMPD1_2804 (QKJ87741.1, 327 aa)
- pdxJ, Pyridoxine 5'-phosphate synthase PdxJ (COG0854; EC 2.6.99.2): PMPD1_3333 (QKJ88256.1, 243 aa)
- pdxK, Pyridoxal/pyridoxine/pyridoxamine kinase (COG2240; EC 2.7.1.35): PMPD1_2121 (QKJ87067.1, 287 aa)
- pdxH, Pyridoxine/pyridoxamine 5'-phosphate oxidase (COG0259; EC 1.4.3.5): PMPD1_2119 (QKJ87065.1, 218 aa)
Not found in this genome: SNZ1 (COG0214), SNZ2 (COG0311)
